# Cationic antimicrobial peptide (CAMP) resistance - Bartonella krasnovii OE 1-1
KEGG pathway barn01503
Organism: Bartonella krasnovii OE 1-1 (Prokaryotes > Bacteria > Alphaproteobacteria > Bartonella)
Genes are placed on KEGG's reference pathway by orthology. The organism may not use every step.
Class: Human Diseases > Drug resistance: antimicrobial

Interactions and regulation (reference wiring, genes placed by orthology):
  Key: -> activation, -| inhibition, => induced expression, =| repressed expression, --- binding, -+- dissociation, ..> indirect effect, -/- lost interaction, ... state change.
  lpxA -> KDO2-lipid A

Genes:
  D1092_04095: AMIN domain-containing protein [K01448; EC 3.5.1.28]
  D1092_05495: Do family serine endopeptidase [K04771; EC 3.4.21.107]
  D1092_01660: Do family serine endopeptidase [K04771; EC 3.4.21.107]
  D1092_05335: TolC family outer membrane protein [K12340]
  lpxA (D1092_02950): acyl-ACP--UDP-N-acetylglucosamine O-acyltransferase [K00677; EC 2.3.1.129]
